Pathway: Glycerophospholipid metabolism - Marinomonas foliarum
KEGG pathway mfoi00564
Organism: Marinomonas foliarum (Prokaryotes > Bacteria > other Gammaproteobacteria > Marinomonas)
The steps and any description are KEGG's general ones. This genome's genes are matched to them by orthology.
Class: Metabolism > Lipid metabolism

## Phosphatidylethanolamine (PE) biosynthesis, PA => PS => PE (module M00093, complete in this genome)
1. Phosphatidate => CDP-diacylglycerol. CTP + Phosphatidate <=> Diphosphate + CDP-diacylglycerol (R01799, EC 2.7.7.41). Catalysed by phosphatidate cytidylyltransferase: JSY38_04605.
2. CDP-diacylglycerol => Phosphatidylserine. CDP-diacylglycerol + L-Serine <=> CMP + Phosphatidylserine (R01800, EC 2.7.8.8). Catalysed by CDP-diacylglycerol---serine O-phosphatidyltransferase: pssA (JSY38_16910); CDP-diacylglycerol---serine O-phosphatidyltransferase: pssA (JSY38_04345).
3. Phosphatidylserine => Phosphatidylethanolamine. Phosphatidylserine <=> Phosphatidylethanolamine + CO2 (R02055, EC 4.1.1.65). Catalysed by phosphatidylserine decarboxylase: psd (JSY38_17040).

## Further reactions
1,2-Diacyl-sn-glycerol => Phosphatidate. ATP + 1,2-Diacyl-sn-glycerol <=> ADP + Phosphatidate (R02240, EC 2.7.1.107). Catalysed by diacylglycerol kinase (ATP): JSY38_08085; diacylglycerol kinase (ATP): JSY38_10215.
Phosphatidylcholine => 1-Acyl-sn-glycero-3-phosphocholine. Phosphatidylcholine + H2O <=> 1-Acyl-sn-glycero-3-phosphocholine + Fatty acid (R01315, EC 3.1.1.4). Catalysed by phospholipase A1/A2: JSY38_14735.
Phosphatidylcholine => 2-Acyl-sn-glycero-3-phosphocholine. Phosphatidylcholine + H2O <=> 2-Acyl-sn-glycero-3-phosphocholine + Fatty acid (R01316, EC 3.1.1.32). Catalysed by phospholipase A1/A2: JSY38_14735.
sn-Glycero-3-phosphocholine => sn-Glycerol 3-phosphate + Choline. sn-Glycero-3-phosphocholine + H2O <=> Choline + sn-Glycerol 3-phosphate (R01030, EC 3.1.4.46). Catalysed by glycerophosphoryl diester phosphodiesterase: JSY38_11355.
sn-Glycerol 3-phosphate <=> Glycerone phosphate. sn-Glycerol 3-phosphate + NAD+ <=> Glycerone phosphate + NADH + H+ (R00842, EC 1.1.1.94). Catalysed by glycerol-3-phosphate dehydrogenase (NAD(P)+): JSY38_00020.
1-Acyl-sn-glycerol 3-phosphate => Phosphatidate. Phosphatidate + CoA <=> 1-Acyl-sn-glycerol 3-phosphate + Acyl-CoA (R02241, EC 2.3.1.51). Catalysed by 1-acyl-sn-glycerol-3-phosphate acyltransferase: JSY38_07645, JSY38_08130.
sn-Glycerol 3-phosphate <=> Glycerone phosphate. sn-Glycerol 3-phosphate + NADP+ <=> Glycerone phosphate + NADPH + H+ (R00844, EC 1.1.1.94). Catalysed by glycerol-3-phosphate dehydrogenase (NAD(P)+): JSY38_00020.
sn-Glycerol 3-phosphate <=> Glycerone phosphate. sn-Glycerol 3-phosphate + FAD <=> Glycerone phosphate + FADH2 (R00848, EC 1.1.5.3). Catalysed by glycerol-3-phosphate dehydrogenase: glpD (JSY38_12165).
Phosphatidylserine => 2-Acyl-sn-glycero-3-phosphoserine. Phosphatidylserine + H2O <=> 2-Acyl-sn-glycero-3-phosphoserine + Fatty acid (R04034, EC 3.1.1.32). Catalysed by phospholipase A1/A2: JSY38_14735.
Ethanolamine <=> Acetaldehyde. Ethanolamine <=> Acetaldehyde + Ammonia (R00749, EC 4.3.1.7). Catalysed by ethanolamine ammonia-lyase large subunit: JSY38_10950; ethanolamine ammonia-lyase small subunit: eutC (JSY38_10945).
Phosphatidylethanolamine => 1-Acyl-sn-glycero-3-phosphoethanolamine. Phosphatidylethanolamine + H2O <=> 1-Acyl-sn-glycero-3-phosphoethanolamine + Fatty acid (R02053, EC 3.1.1.4). Catalysed by phospholipase A1/A2: JSY38_14735.
sn-Glycero-3-phosphoethanolamine => Ethanolamine + sn-Glycerol 3-phosphate. sn-Glycero-3-phosphoethanolamine + H2O <=> Ethanolamine + sn-Glycerol 3-phosphate (R01470, EC 3.1.4.46). Catalysed by glycerophosphoryl diester phosphodiesterase: JSY38_11355.
Phosphatidylethanolamine => 2-Acyl-sn-glycero-3-phosphoethanolamine. Phosphatidylethanolamine + H2O <=> 2-Acyl-sn-glycero-3-phosphoethanolamine + Fatty acid (R02054, EC 3.1.1.32). Catalysed by phospholipase A1/A2: JSY38_14735.
CDP-diacylglycerol => Phosphatidylglycerophosphate. CDP-diacylglycerol + sn-Glycerol 3-phosphate <=> CMP + Phosphatidylglycerophosphate (R01801, EC 2.7.8.5). Catalysed by CDP-diacylglycerol---glycerol-3-phosphate 3-phosphatidyltransferase: pgsA (JSY38_14975).
Phosphatidylglycerophosphate => Phosphatidylglycerol. Phosphatidylglycerophosphate + H2O <=> Phosphatidylglycerol + Orthophosphate (R02029, EC 3.1.3.27). Catalysed by phosphatidylglycerophosphatase A: JSY38_07555.
Phosphatidylglycerol => Cardiolipin. 2 Phosphatidylglycerol <=> Cardiolipin + Glycerol (R07390, EC 2.7.8.-). Catalysed by cardiolipin synthase A/B: JSY38_04285.

## Modules complete in this genome
Phosphatidylethanolamine (PE) biosynthesis, PA => PS => PE (M00093)
